# Redox homeostasis > ascorbate-based redox regulation > monodehydroascorbate reductase (MDAR)

Organism: Chenopodium quinoa
Source: MapMan bin assignment (PLAZA 5.0)

Genes assigned to this bin (6):
AUR62010744 AUR62019748 AUR62028576 LOC110700099 LOC110729344 LOC110737923

Identifier: 10.5.2
Parent bin: Redox homeostasis > ascorbate-based redox regulation
